L-lysine biosynthesis via DAP pathway in Allorhizobium ampelinum S4

Class: Amino-acid biosynthesis. Proteins placed by automatic annotation (unreviewed entries).

Sub-pathway: (S)-tetrahydrodipicolinate from L-aspartate
Step 1 of 4: aspartate kinase (EC 2.7.2.4). Genes: lysC (Avi_3957, B9JT15)
  L-aspartate + ATP = 4-phospho-L-aspartate + ADP [RHEA:23776]
Step 2 of 4: aspartate-semialdehyde dehydrogenase (EC 1.2.1.11). Genes: asd (Avi_4363, B9JV30)
  L-aspartate 4-semialdehyde + phosphate + NADP(+) = 4-phospho-L-aspartate + NADPH + H(+) [RHEA:24284]
Step 3 of 4: 4-hydroxy-tetrahydrodipicolinate synthase (EC 4.3.3.7). Genes: dapA (Avi_1432, B9JUM8), dapA (Avi_5823, B9K1Y2)
  L-aspartate 4-semialdehyde + pyruvate = (2S,4S)-4-hydroxy-2,3,4,5-tetrahydrodipicolinate + H2O + H(+) [RHEA:34171]

Sub-pathway: L-lysine from DL-2,6-diaminopimelate
Step 1 of 1: diaminopimelate decarboxylase (EC 4.1.1.20). Genes: lysA (Avi_4020, B9JTJ4), lysA (Avi_5726, B9K1Q3)
  meso-2,6-diaminopimelate + H(+) = L-lysine + CO2 [RHEA:15101]
